A KEGG organism pathway
Organism: Ferribacterium limneticum (Prokaryotes > Bacteria > Betaproteobacteria > Ferribacterium)
Projected from a reference pathway through KEGG orthologs, so not all of it need apply to this organism.

## Reactions
Toluene => Benzyl alcohol. Benzyl alcohol + 2 Oxidized ferredoxin + H2O <=> Toluene + Oxygen + 2 Reduced ferredoxin + 2 H+ (R02550, EC 1.14.13.-). Catalysed by toluene monooxygenase system protein A: KI610_08735; toluene monooxygenase system protein B: KI610_08740; toluene monooxygenase system ferredoxin subunit: KI610_08745; toluene monooxygenase system protein D: KI610_08750; toluene monooxygenase system protein E: KI610_08755; toluene monooxygenase electron transfer component: KI610_08760.
Toluene => o-Cresol. Toluene + Oxygen + NADH + H+ <=> o-Cresol + NAD+ + H2O (R03560, EC 1.14.13.243). Catalysed by phenol/toluene 2-monooxygenase (NADH) P3/A3: KI610_15395, KI610_15510; phenol/toluene 2-monooxygenase (NADH) P1/A1: KI610_15405, KI610_15520; phenol/toluene 2-monooxygenase (NADH) P2/A2: KI610_15400, KI610_15515; phenol/toluene 2-monooxygenase (NADH) P4/A4: KI610_15390, KI610_15505; phenol/toluene 2-monooxygenase (NADH) P5/A5: KI610_15500; phenol/toluene 2-monooxygenase (NADH) P0/A0: KI610_15525.
o-Cresol => 2,3-Dihydroxytoluene. o-Cresol + Oxygen + NADH + H+ <=> 2,3-Dihydroxytoluene + NAD+ + H2O (R03608, EC 1.14.13.243). Catalysed by phenol/toluene 2-monooxygenase (NADH) P3/A3: KI610_15395, KI610_15510; phenol/toluene 2-monooxygenase (NADH) P1/A1: KI610_15405, KI610_15520; phenol/toluene 2-monooxygenase (NADH) P2/A2: KI610_15400, KI610_15515; phenol/toluene 2-monooxygenase (NADH) P4/A4: KI610_15390, KI610_15505; phenol/toluene 2-monooxygenase (NADH) P5/A5: KI610_15500; phenol/toluene 2-monooxygenase (NADH) P0/A0: KI610_15525.
Toluene => 3-Cresol. Toluene + Oxygen + NADPH + H+ <=> 3-Cresol + NADP+ + H2O (R03562, EC 1.14.13.-). Catalysed by toluene monooxygenase system protein A: KI610_08735; toluene monooxygenase system protein B: KI610_08740; toluene monooxygenase system ferredoxin subunit: KI610_08745; toluene monooxygenase system protein D: KI610_08750; toluene monooxygenase system protein E: KI610_08755; toluene monooxygenase electron transfer component: KI610_08760.
Toluene => 4-Cresol. Toluene + NADH + H+ + Oxygen <=> 4-Cresol + NAD+ + H2O (R05666, EC 1.14.13.236). Catalysed by toluene monooxygenase system protein A: KI610_08735; toluene monooxygenase system protein B: KI610_08740; toluene monooxygenase system ferredoxin subunit: KI610_08745; toluene monooxygenase system protein D: KI610_08750; toluene monooxygenase system protein E: KI610_08755; toluene monooxygenase electron transfer component: KI610_08760.
3-Chloro-2-methyldienelactone => 3-Chloro-2-methylmaleylacetate. 3-Chloro-2-methyldienelactone + H2O <=> 3-Chloro-2-methylmaleylacetate (R09220, EC 3.1.1.45). Catalysed by carboxymethylenebutenolidase: KI610_00955, KI610_05880.
2-Chloro-5-methyl-cis-dienelactone => 2-Chloro-5-methylmaleylacetate. 2-Chloro-5-methyl-cis-dienelactone + H2O <=> 2-Chloro-5-methylmaleylacetate (R09222, EC 3.1.1.45). Catalysed by carboxymethylenebutenolidase: KI610_00955, KI610_05880.

This pathway is Toluene degradation - Ferribacterium limneticum.
KEGG pathway fle00623
Class: Metabolism > Xenobiotics biodegradation and metabolism
